Organism: Anaerococcus prevotii DSM 20548, genome GCF_000024105.1 (Tissierellia); 2 of 6 orthologous groups of one pathway present.

- GdhA, Glutamate dehydrogenase (COG0334; EC 1.4.1.2;EC 1.4.1.4): APRE_RS00960 (WP_012803659.1, 423 aa)
  L-glutamate + NAD(+) + H2O = 2-oxoglutarate + NH4(+) + NADH + H(+); L-glutamate + NADP(+) + H2O = 2-oxoglutarate + NH4(+) + NADPH + H(+)
- GltD, NADPH-dependent glutamate synthase small chain (COG0493; EC 1.4.1.13): APRE_RS02895 (WP_015777507.1, 463 aa), APRE_RS07335 (WP_015778349.1, 854 aa)
  2 L-glutamate + NADP(+) = L-glutamine + 2-oxoglutarate + NADPH + H(+)
Not found in this genome: GlnA (COG0174), GltB1 (COG0067), GltB2 (COG0069), GltB3 (COG0070)

Pathway or system: Glutamine biosynthesis.
